Hexose metabolism in Chlorella variabilis

Class: Carbohydrate metabolism. Proteins placed by automatic annotation (unreviewed entries).

Member: aldose 1-epimerase (EC 5.1.3.3). Genes: CHLNCDRAFT_58686 (E1ZM99)
  alpha-D-glucose = beta-D-glucose [RHEA:10264]
Member: hexokinase (EC 2.7.1.1). Genes: CHLNCDRAFT_144017 (E1ZUQ8)
  a D-hexose + ATP = a D-hexose 6-phosphate + ADP + H(+) [RHEA:22740]
Member: hexokinase (EC 2.7.1.1). Genes: CHLNCDRAFT_135795 (E1ZJ06)
  a D-hexose + ATP = a D-hexose 6-phosphate + ADP + H(+) [RHEA:22740]
  D-fructose + ATP = D-fructose 6-phosphate + ADP + H(+) [RHEA:16125]
Other members. Genes: CHLNCDRAFT_9386 (E1ZHM9), CHLNCDRAFT_55668 (E1ZU53)
